Exchange and demand reactions in Cecembia lonarensis LW9
Subsystem of EMBL GEMs Cecembia lonarensis LW9, a genome-scale metabolic model of Cecembia lonarensis LW9. It holds 148 reactions.

Boundary reactions, extracellular space, both ways: D-Glucose; H2O; H+; 2-Phosphoglycolate; 3,4-Dihydroxybenzoate; L-Leucine; 3'-GMP; 3 Hydroxyphenylacetic acid; 3-Methylbutanoic acid; L-Alanine; Chloride; L-alanine-D-glutamate-meso-2,6-diaminoheptanedioate-D-alanine; 5-Dehydro-D-gluconate; L-Arabinose; 4-Aminobutanoate; Acetaldehyde; Acetate; Phosphate; Ammonium; 2-Oxoglutarate; L-Malate; D-Alanyl-D-alanine; L-Asparagine; D-Alanine; L-Glutamine; Glycine; L-Arginine; Cys-Gly; Maltose; Amylose (n=300 repeat units, alpha-1,4-glc); D Arabinose; Fe3+; L-Lysine; Ornithine; L-Aspartate; Potassium; L-Proline; Cellobiose; Methanol; R R 2 3 Butanediol; Butyrate (n-C4:0); Calcium; Catechol; Cellulose (n=4 repeating units); Choline sulfate; Citrate; Magnesium; Mn2+; Co2+; Zinc; Succinate; Formate; Oxalate; CO2; Cu2+; O2; L-Glutamate; Cytidine; Diacetyl; Decanoate (n-C10:0); Deoxycytidine; D-Serine; Celluose (n=500 repeating units, beta-1,4 glc); D-Galacturonate; Ethanolamine; Ethanol; H2; Fe2+; Enterochelin; Fe-enterobactin; D-Fructose; L-Fucose; Fumarate; Sn-Glycero-3-phosphoethanolamine; Glycerophosphoglycerol; D-Galactose; D-Galactarate; Galactitol; Reduced glutathione; D-Gluconate; D Gluconate; D-Glucarate; D-Glucuronate; Beta-1,3/1,4-glucan (Barley, n=1500, Glc beta1->3,4 Glc); Beta-1,3/1,4-glucan (Barley, n=6, Glc beta1->3,4 Glc); Beta-1,3/1,4-glucan (Barley, n=4, Glc beta1->3,4 Glc); D-Glyceraldehyde; Glycine betaine; Glycolate; Glycogen (n=1500 repeat units) (glc alpha 1,4/6 glc); Glycerol; Oxidized glutathione; Hydrogen peroxide; Guanine; Hydrogen sulfide; Protoheme; 4-Hydroxyphenylacetate; Hypoxanthine; Hexanoate (n-C6:0); Taurine; Isobutyrate; Isocitrate; L-Idonate; L-Isoleucine; Myo-Inositol; Lactose; L-Lactate; Laminaribiose; Laminarin (n=30 repeat units, beta -1,3 glc); Maltoheptaose; D-Mannose; Molybdate; Nitrous oxide; NMN; Nitrite; Nitrate; Nitric oxide; Uridine; Undecaprenyl diphosphate galactose-rhamnose-mannose-abequose-acetyl; Octanoate (n-C8:0); Phenylacetic acid; Propionate (n-C3:0); Putrescine; Pyridoxine; Pyruvate; Sulfate; Urate; L-Valine; Raffinose; Spermidine; Urea; L-Rhamnose; Salmochelin-S4-Fe-III; Salmochelin-S4; D-Sorbitol; Sulfite; Sulfur; Thiamin; Thymidine; Toluene; Thiosulfate; Xylan (12 backbone units, 3 glcur side chain); Xylan (4 backbone units, 1 glcur side chain); Xylan (8 backbone units, 2 glcur side chain); D-Xylose.
Boundary reactions, cytosol, leaves the system: 5'-deoxyribose; Bis-molybdopterin guanine dinucleotide; Siroheme.